NAD biosynthesis in Maritalea myrionectae HL2708#5

Genome GCF_003433515.1 (Alphaproteobacteria); 6 of 9 orthologous groups present.

- NadB, Aspartate oxidase (COG0029; EC 1.4.3.16): MXMO3_RS03385 (WP_117394944.1, 529 aa)
  L-aspartate + O2 = iminosuccinate + H2O2
- NadA, Quinolinate synthase (COG0379; EC 2.5.1.72): MXMO3_RS03410 (WP_051213634.1, 359 aa)
  iminosuccinate + dihydroxyacetone phosphate = quinolinate + phosphate + 2 H2O + H(+)
- NadC, Nicotinate-nucleotide pyrophosphorylase (COG0157; EC 2.4.2.19): MXMO3_RS12420 (WP_051213438.1, 287 aa)
  nicotinate beta-D-ribonucleotide + CO2 + diphosphate = quinolinate + 5-phospho-alpha-D-ribose 1-diphosphate + 2 H(+)
- NadD, Nicotinate mononucleotide adenylyltransferase (COG1057; EC 2.7.7.18): MXMO3_RS15120 (WP_281273895.1, 210 aa)
  nicotinate beta-D-ribonucleotide + ATP + H(+) = deamido-NAD(+) + diphosphate
- NadE, NAD+ synthase (COG0171; EC 6.3.1.5): MXMO3_RS12500 (WP_117396095.1, 554 aa)
  deamido-NAD(+) + NH4(+) + ATP = AMP + diphosphate + NAD(+) + H(+)
- PncC, Nicotinamide mononucleotide deamidase (COG1546; EC 3.5.1.42): MXMO3_RS10380 (WP_117395822.1, 167 aa)
  beta-nicotinamide D-ribonucleotide + H2O = nicotinate beta-D-ribonucleotide + NH4(+)
Not found in this genome: PncB (COG1488), NadR (COG1056), NadR3 (COG3172)
